Regulon: LOC105041918 targets
Species: Elaeis guineensis
Database: PlantRegMap
Product: zinc finger protein SHOOT GRAVITROPISM 5
Method: promoter scan with the factor's binding motif, no further support

Genes with the motif in their promoter (1110):
LOC105060375, LOC105057413, LOC105059152, LOC105041818, LOC105059294, LOC105033682, LOC105038159, LOC105032142, LOC105058219, LOC105059323, LOC105039815, LOC105038835, LOC105060662, LOC105036571, LOC105053809, LOC105054413, LOC105051772, LOC105036903, LOC105039038, LOC105041030, LOC105033658, LOC105048997, LOC105041707, LOC105044058, LOC105044185,
LOC105044062, LOC105060096, LOC105056088, LOC105036474, LOC105040704, LOC105047784, LOC105046815, LOC105048062, LOC105044396, LOC105045007, accD, LOC105040786, LOC105050300, LOC105040856, LOC105057312, LOC105054430, LOC105057692, LOC105046992, LOC105039287, LOC105032222, LOC105032698, LOC105052650, LOC105049942, LOC105051504, LOC105048012,
LOC105056507, LOC105035856, LOC105042108, LOC105039912, LOC105041820, LOC105032386, LOC105033208, LOC105050276, LOC105041042, LOC105040120, LOC105039247, LOC105037273, LOC105053553, LOC105043756, LOC105034228, LOC105045495, LOC105049806, LOC105044347, LOC105041153, LOC105046076, LOC105061145, LOC105048774, LOC105047573, LOC105060152, LOC105054656,
LOC105042005, LOC105033530, LOC105042071, LOC105059720, LOC105053681, LOC105033004, LOC105053342, LOC105037272, LOC105043755, LOC105037255, LOC105060567, LOC105033099, LOC105048938, LOC105034361, LOC105057145, LOC105054694, LOC105041140, LOC105039637, LOC105038922, LOC105037048, LOC105047048, LOC105044510, LOC105056580, LOC105050129, LOC105045344,
LOC105049503, LOC105044171, LOC105042082, LOC105059263, LOC105047889, LOC105051661, LOC105041148, LOC105036694, LOC105035864, LOC105053799, LOC105052577, LOC105042209, LOC105060035, LOC105040723, LOC105049935, LOC105051788, LOC105044749, LOC105042361, LOC105061446, LOC105038751, LOC105056787, LOC105044150, LOC105045764, LOC105047259, LOC105038496,
LOC105053529, LOC105058480, LOC105044408, LOC105048575, LOC105049504, LOC105046599, LOC105059404, LOC105043986, LOC105056832, LOC105043837, LOC105059542, LOC105051275, LOC105057663, LOC105056955, LOC105032041, LOC105054842, LOC105045025, LOC105038997, LOC105038772, LOC105032353, LOC105033805, LOC105052462, LOC105055342, LOC105050260, LOC105039612,
LOC105035257, LOC105058548, LOC105036983, LOC105048574, LOC105054180, LOC105049604, LOC105035224, LOC105036048, LOC105051513, LOC105043467, LOC105053620, LOC105046657, LOC105051016, LOC105055374, LOC105057088, TRNAN-GUU, LOC105060766, LOC105037364, LOC105034107, LOC105055228, LOC105038184, LOC105035198, LOC105037751, LOC105047192, LOC105052084,
LOC105056268, LOC105044605, LOC105050111, LOC105043656, LOC105036176, LOC105038403, LOC105050681, LOC105051577, LOC105053912, TRNAL-CAG, LOC105034584, LOC105055903, LOC105052745, LOC105054929, LOC105052553, LOC105053813, LOC105034389, LOC105054172, LOC105053884, LOC105036835, LOC105045535, LOC105060440, LOC105051882, LOC105049950, LOC105059939,
LOC105045945, LOC105055858, LOC105054599, LOC105061423, LOC105041683, LOC105038039, LOC105059272, LOC105049850, LOC105049731, LOC105058662, LOC105050044, LOC105052244, LOC105032849, LOC105049279, LOC105054359, LOC105049901, LOC105056983, LOC105048748, LOC105058883, LOC105036669, LOC105041812, LOC105058082, LOC105046372, LOC105047438, LOC105041349,
LOC105043096, LOC105037993, LOC105036432, LOC105060424, LOC105043000, LOC105036808, LOC105059285, LOC105053712, LOC105045951, LOC105054909, LOC105041045, LOC105046156, LOC105055713, LOC105051556, LOC105053424, LOC105043074, LOC105058957, LOC105035012, LOC105059439, LOC105039855, LOC105039587, LOC105040736, LOC105052427, LOC105044487, TRNAQ-CUG,
LOC105043608, LOC105057082, LOC105040025, LOC105047911, LOC105040352, LOC105053324, LOC105037095, LOC105053919, LOC105034693, LOC105056783, LOC105046592, LOC105035512, LOC105050107, LOC105056561, LOC105044612, LOC105046742, LOC105054308, LOC105060619, LOC105053954, LOC105050541, LOC105050288, LOC105038535, LOC105060354, LOC105044583, LOC105060874,
LOC105044284, LOC105056439, LOC105060835, LOC105059045, LOC105050722, LOC105042454, LOC105056626, LOC105048146, LOC105040710, LOC105034366, LOC105051479, LOC105033828, LOC105060059, LOC105040194, LOC105032870, LOC105039159, LOC105043356, LOC105049868, LOC105039283, LOC105031963, LOC105039722, LOC105044796, LOC105033975, LOC105037213, LOC105049535,
LOC105045385, LOC105058272, LOC105041414, LOC105045451, LOC105055034, LOC105032852, LOC105040344, LOC105053455, LOC105055670, LOC105044532, LOC105042879, LOC105046910, LOC105053343, LOC105043237, LOC105042004, LOC105047559, LOC105035619, LOC105039709, LOC105050636, LOC105041838, LOC105059652, LOC105055200, LOC105052726, LOC105049197, LOC105047307,
LOC105048990, LOC105039697, LOC105055060, LOC105060446, LOC105055760, LOC105059173, LOC105058896, LOC105055116, LOC105051194, LOC105052487, LOC105044760, LOC105042059, LOC105034204, LOC105047150, LOC105044013, LOC105033966, TRNAH-GUG, LOC105047152, LOC105033050, LOC105043982, LOC105037987, LOC105057750, LOC105057909, LOC105034648, LOC105042519,
LOC105058117, LOC105051817, LOC105035467, LOC105050379, LOC105042199, LOC105046254, LOC105047677, LOC105053069, LOC105053478, LOC105049049, LOC105050056, LOC105038322, LOC105032176, LOC105047585, LOC105051052, LOC105057695, LOC105053336, LOC105032084, LOC105051929, LOC105061064, LOC105035126, LOC105040952, LOC105045319, LOC105051689, LOC105034707,
LOC105036424, LOC105051065, LOC105034970, LOC105049502, LOC105057535, LOC105061461, LOC105054712, LOC105057329, LOC105033721, LOC105038102, LOC105046787, LOC105057470, LOC105042626, LOC105051393, LOC105041696, LOC105049807, LOC105043940, LOC105032147, LOC105043076, LOC105034809, LOC105041464, LOC105058287, LOC105051377, LOC105059757, LOC105048532,
LOC105046380, LOC105056154, LOC105047255, LOC105056834, LOC105057388, LOC105034431, LOC105057806, LOC105059200, LOC105038504, LOC105044747, LOC105039186, LOC105050566, LOC105043707, LOC105036584, LOC105055250, LOC105041094, LOC105042532, LOC105036898, LOC105040839, LOC105046656, LOC105034670, LOC105033360, LOC105033773, LOC105039991, LOC105056769,
LOC105052716, LOC105047479, LOC105059553, LOC105037967, LOC105048475, LOC105054236, LOC105059075, LOC105032274, LOC105059829, LOC105045412, LOC105041025, LOC105058464, LOC105035161, LOC105048995, LOC105037793, LOC105057993, LOC105045632, LOC105060017, LOC105052396, LOC105048172, LOC105057624, LOC105041427, LOC105032074, LOC105061330, LOC105048873,
LOC105046997, LOC105044759, LOC105047968, LOC105055158, LOC105052871, LOC105048493, LOC105040036, LOC105051141, LOC105054349, LOC105059596, LOC105057446, LOC105052136, LOC105033239, LOC105058345, LOC105047144, LOC105059773, LOC105055473, LOC105039676, LOC105059347, LOC105048897, LOC105033424, LOC105058466, LOC105059637, LOC105050142, LOC105045203,
LOC105058422, LOC105055900, LOC105044831, LOC105045237, LOC105055936, LOC105058317, LOC105036371, LOC105044814, LOC105053399, LOC105042520, LOC105048101, LOC105043836, LOC105053891, LOC105057307, LOC105033486, LOC105052710, LOC105053241, LOC105046466, LOC105056128, LOC105036475, LOC105043487, LOC105053745, LOC105040770, LOC105037424, LOC105059683,
LOC105048657, LOC105038563, LOC105038478, LOC105052280, LOC105037564, LOC105045697, LOC105052769, LOC105049146, LOC105045947, LOC105043799, LOC105053853, LOC105046129, LOC105048948, LOC105040982, LOC105044908, TRNAC-GCA, LOC105053517, LOC105052706, LOC105059660, LOC105044846, LOC105037536, LOC105051674, LOC105060381, LOC105034100, LOC105056722,
LOC105037216, LOC105061573, LOC105056337, LOC105055762, LOC105043102, LOC105052080, LOC105050519, LOC105033692, LOC105058418, LOC105045705, LOC105043743, LOC105033199, LOC105040162, LOC105038179, LOC105060452, LOC105058806, LOC105042100, LOC105053818, LOC105040863, LOC105038377, LOC105033780, LOC105055355, LOC105047312, LOC105050215, LOC105046061,
TRNAT-UGU, LOC105044956, LOC105056564, LOC105038730, LOC105038493, LOC105047200, LOC105035427, LOC105046144, LOC105032952, LOC105036876, LOC105035279, LOC105059706, LOC105034646, LOC105054148, LOC105035326, LOC105051516, LOC105038940, TRNAG-CCC, LOC105034390, LOC105056371, LOC105050544, LOC105038866, LOC105046211, LOC105056319, LOC105036904,
LOC105053265, TRNAD-GUC, LOC105059058, LOC105053576, LOC105050867, LOC105037680, LOC105046568, LOC105046871, LOC105060540, LOC105039793, LOC105055793, LOC105057848, LOC105058497, LOC105035105, LOC105060522, LOC105047179, LOC105039821, LOC105043019, LOC105059381, LOC105054906, LOC105043907, LOC105045022, TRNAR-UCU, LOC105056112, LOC105051588,
LOC105056888, LOC105033930, LOC105050802, LOC105054000, LOC105040582, LOC105044353, LOC105035067, LOC105036315, LOC105049612, LOC105041134, LOC105055685, LOC105058395, LOC105036127, LOC105036092, LOC105047993, LOC105042433, LOC105037958, LOC105032769, LOC105056944, LOC105056898, LOC105032224, LOC105059775, LOC105050720, LOC105040664, LOC105041519,
LOC105035595, LOC105058960, LOC105052679, LOC105039833, LOC105051901, LOC105045159, LOC105041903, LOC105049515, LOC105034750, LOC105049630, LOC105048276, LOC105047846, LOC105043880, LOC105051189, LOC105049898, LOC105050220, LOC105038588, TRNAA-AGC, LOC105043766, LOC105041911, LOC105061536, LOC105041640, LOC105034666, LOC105054616, LOC105047267,
LOC105058336, LOC105046338, LOC105046808, LOC105054578, LOC105043635, LOC105049632, LOC105050863, LOC105032495, LOC105055830, LOC105056736, LOC105038245, LOC105046497, LOC105039486, LOC105051480, LOC105050598, LOC105056352, LOC105049532, LOC105039699, LOC105037860, LOC105049867, LOC105045352, LOC105050119, LOC105060689, LOC105036749, LOC105053351,
LOC105059975, LOC105054259, LOC105053179, rps11, LOC105054179, LOC105041413, LOC105049326, LOC105043104, LOC105033977, LOC105041668, LOC105043078, LOC105059510, LOC105045798, LOC105049025, LOC105047232, LOC105036097, LOC105047717, LOC105042563, LOC105041753, LOC105035669, LOC105051704, LOC105042675, LOC105061301, LOC105043518, LOC105043706,
LOC105039020, LOC105055669, LOC105055667, LOC105053091, LOC105060598, LOC105032876, LOC105056640, LOC105031931, LOC105049629, LOC105043946, LOC105039805, LOC105042078, LOC105042192, LOC105046202, LOC105039609, LOC105047477, LOC105054731, LOC105035795, LOC105055055, LOC105037998, LOC105039166, LOC105045612, LOC105042606, LOC105035206, LOC105039737,
LOC105060290, LOC105036372, LOC105038383, LOC105052506, LOC105060962, LOC105061351, LOC105036042, LOC105042510, LOC105057699, LOC105043490, LOC105044163, LOC105049299, LOC105043647, LOC105033477, LOC105049061, LOC105046495, LOC105055514, LOC105050225, LOC105042316, LOC105059216, LOC105048962, LOC105051397, LOC105040525, LOC105045235, LOC105038874,
LOC105057814, LOC105056662, LOC105051872, LOC105038585, LOC105045688, LOC105038169, LOC105035408, LOC105056752, LOC105059314, LOC105041400, LOC105052263, LOC105057402, LOC105057918, LOC105036534, LOC105032401, LOC105061372, LOC105043580, LOC105046176, LOC105052304, LOC105057685, LOC105035476, LOC105036918, LOC105061526, LOC105039721, LOC105041731,
LOC105048053, LOC105040028, LOC105035869, LOC105056996, LOC105053225, LOC105057976, LOC105054919, LOC105035649, LOC105052125, LOC105040934, LOC105045087, LOC105033478, LOC105033872, LOC105040029, LOC105035155, LOC105047852, LOC105037961, LOC105045536, LOC105036355, LOC105053805, LOC105060458, LOC105035886, LOC105046415, LOC105052790, LOC105038185,
LOC105049374, LOC105058881, LOC105041013, LOC105032372, LOC105038125, LOC105055345, LOC105036852, LOC105052659, LOC105032913, LOC105035273, LOC105046018, LOC105040177, LOC105040904, LOC105044494, LOC105039822, LOC105050331, LOC105045658, LOC105047040, LOC105033842, LOC105051950, LOC105044639, LOC105048940, LOC105058025, LOC105042169, LOC105047373,
LOC105060186, LOC105036589, LOC105034002, LOC105036926, LOC105036345, LOC105035034, LOC105059689, LOC105049545, LOC105045356, LOC105048651, LOC105060770, LOC105044736, LOC105045386, LOC105052149, LOC105051720, LOC105041144, LOC105057452, LOC105039677, LOC105048443, LOC105052157, LOC105050701, LOC105054865, LOC105051333, LOC105058029, LOC105058069,
LOC105031991, LOC105047112, LOC105046935, LOC105038432, LOC105032286, LOC105041815, LOC105058389, LOC105040317, LOC105036323, LOC105044743, LOC105033829, LOC105033119, LOC105050960, LOC105050765, LOC105033279, LOC105033871, LOC105046862, LOC105052091, LOC105053549, LOC105056643, LOC105049234, LOC105048173, LOC105051805, LOC105049930, LOC105051585,
LOC105052340, LOC105033569, LOC105060614, LOC105048908, LOC105044994, LOC105058869, LOC105053640, LOC105045387, LOC105041790, LOC105051160, LOC105036677, LOC105044342, LOC105045594, LOC105035975, LOC105044427, LOC105053155, LOC105052981, LOC105051622, LOC105045136, LOC105042491, LOC105044132, LOC105045472, LOC105040781, LOC105057933, LOC105032448,
LOC105043934, LOC105041921, LOC105034221, LOC105050262, LOC105044523, LOC105060387, LOC105041380, LOC105048031, LOC105045116, LOC105042868, LOC105060905, LOC105042849, LOC105043556, LOC105041031, LOC105049885, LOC105043326, LOC105034412, LOC105050737, LOC105042411, LOC105035201, LOC105035157, LOC105034530, LOC105055811, LOC105056906, LOC105035894,
LOC105045369, LOC105059427, LOC105054756, LOC105034307, LOC105047515, LOC105052044, LOC105032928, LOC105037912, LOC105050965, LOC105051594, LOC105038987, LOC105060585, LOC105060533, LOC105040709, LOC105048047, LOC105032886, LOC105033744, LOC105060559, LOC105056377, LOC105049696, LOC105060003, LOC105046325, LOC105058203, LOC105045005, LOC105043526,
LOC105049294, LOC105054156, LOC105056675, LOC105038966, LOC105042081, LOC105053559, LOC105031944, LOC105033507, LOC105051502, LOC105038612, LOC105044556, LOC105033007, LOC105032418, LOC105057903, LOC105038242, LOC105039494, LOC105049297, LOC105042988, LOC105032544, LOC105059114, LOC105034759, LOC105052438, LOC105044182, LOC105045109, LOC105034434,
TRNAF-GAA, LOC105056174, LOC105059400, LOC105041646, LOC105052288, LOC105060762, LOC105039936, LOC105040498, LOC105049536, LOC105040089, LOC105050563, LOC105057705, LOC105061547, LOC105049389, LOC105052641, LOC105041549, LOC105034060, LOC105045902, LOC105040199, LOC105043167, LOC105045021, LOC105037902, LOC105049983, LOC105033742, LOC105038051,
LOC105057607, LOC105050939, LOC105046228, LOC105052530, LOC105032052, LOC105060922, LOC105060993, LOC105061430, LOC105041908, LOC105048933, LOC105049905, LOC105036604, LOC105057889, LOC105057259, LOC105043058, LOC105047171, LOC105041595, LOC105041834, LOC105044810, LOC105039995, LOC105050969, LOC105034565, LOC105048991, LOC105033017, LOC105045051,
LOC105048397, LOC105056367, LOC105050894, LOC105047859, LOC105037242, LOC105043008, LOC105058737, LOC105047283, LOC105037756, LOC105056005, LOC105036747, LOC105032087, LOC105042420, LOC105035641, LOC105061500, LOC105042265, LOC105044686, LOC105051069, LOC105060717, LOC105055612, LOC105054007, LOC105046525, LOC105053349, LOC105035679, LOC105040467,
LOC105050076, LOC105035806, LOC105052663, LOC105036711, LOC105053177, LOC105043890, LOC105060581, LOC105045961, LOC105058588, LOC105059037, LOC105053370, LOC105042823, LOC105034485, LOC105051023, LOC105037822, LOC105051820, LOC105052773, LOC105043299, LOC105050523, LOC105047853, LOC105033993, LOC105032920, LOC105039382, LOC105032488, LOC105057096,
TRNAP-CGG, LOC105053000, LOC105039329, LOC105043027, LOC105057168, LOC105054478, LOC105046125, LOC105060593, LOC105049337, LOC105040570, LOC105042971, LOC105050976, LOC105036393, LOC105051857, LOC105042113, LOC105056020, LOC105039958, LOC105042941, LOC105042148, LOC105050411, LOC105041266, LOC105032464, LOC105039850, LOC105060063, LOC105047409,
LOC105058852, LOC105038100, LOC105058368, LOC105056682, LOC105034847, LOC105043210, LOC105053585, LOC105055998, LOC105053264, LOC105052936
